UDP-N-acetyl-alpha-D-glucosamine biosynthesis in Candidatus Competibacter denitrificans Run_A_D11

Class: Nucleotide-sugar biosynthesis. Proteins placed by automatic annotation (unreviewed entries).

Sub-pathway: UDP-N-acetyl-alpha-D-glucosamine from N-acetyl-alpha-D-glucosamine 1-phosphate
Step 1 of 1: UDP-N-acetylglucosamine diphosphorylase (EC 2.7.7.23); glucosamine-1-phosphate N-acetyltransferase (EC 2.3.1.157). Genes: glmU (BN873_140030, W6M1A4)
  N-acetyl-alpha-D-glucosamine 1-phosphate + UTP + H(+) = UDP-N-acetyl-alpha-D-glucosamine + diphosphate [RHEA:13509]
  alpha-D-glucosamine 1-phosphate + acetyl-CoA = N-acetyl-alpha-D-glucosamine 1-phosphate + CoA + H(+) [RHEA:13725]
